CTP biosynthesis via de novo pathway in Achromobacter kerstersii

Class: Pyrimidine metabolism. Proteins placed by automatic annotation (unreviewed entries).

Sub-pathway: UDP from UMP (UMPK route)
Step 1 of 1: UMP kinase (EC 2.7.4.22). Genes: pyrH (LMG3441_00126, A0A6S6ZKP8)
  UMP + ATP = UDP + ADP [RHEA:24400]

Sub-pathway: CTP from UDP
Step 2 of 2: CTP synthase (glutamine hydrolyzing) (EC 6.3.4.2). Genes: pyrG (LMG3441_01945, A0A6S6ZQY1)
  UTP + L-glutamine + ATP + H2O = CTP + L-glutamate + ADP + phosphate + 2 H(+) [RHEA:26426]
  UTP + NH4(+) + ATP = CTP + ADP + phosphate + 2 H(+) [RHEA:16597]
  L-glutamine + H2O = L-glutamate + NH4(+) [RHEA:15889]
